Protoheme biosynthesis in Pseudomonas oryzae

Class: Porphyrin-containing compound metabolism. Proteins placed by automatic annotation (unreviewed entries).

Sub-pathway: protoheme from protoporphyrin-IX
Step 1 of 1: protoporphyrin ferrochelatase (EC 4.98.1.1); coproporphyrin ferrochelatase (EC 4.99.1.9). Genes: hemH (SAMN05216221_4094, A0A1H1Z583)
  heme b + 2 H(+) = protoporphyrin IX + Fe(2+) [RHEA:22584]
  Fe-coproporphyrin III + 2 H(+) = coproporphyrin III + Fe(2+) [RHEA:49572]

Not placed at a step:
Other members. Genes: SAMN05216221_3333 (A0A1H1X7B1)
